Organism: Streptococcus rubneri. Proteins placed by automatic annotation (unreviewed entries).

Sub-pathway: GMP from XMP (L-Gln route)
Step 1 of 1: GMP synthase (glutamine-hydrolyzing) (EC 6.3.5.2). Genes: guaA (E5S68_02765, A0A4Z1DWD4)
  XMP + L-glutamine + ATP + H2O = GMP + L-glutamate + AMP + diphosphate + 2 H(+) [RHEA:11680]

Pathway: GMP biosynthesis (purine metabolism) in Streptococcus rubneri.
